Organism: Glycine max
Source: MapMan bin assignment (PLAZA 5.0)

Genes assigned to this bin (1):
- LOC100812726 (lariat debranching enzyme)

MapMan bin: RNA processing > pre-mRNA splicing > intron-lariat-RNA degrading > intron-lariat-RNA degrading enzyme (DBR1)
Identifier: 16.2.8.1
Parent bin: RNA processing > pre-mRNA splicing > intron-lariat-RNA degrading
